MapMan bin: RNA processing > organelle machinery > pre-RNA splicing > plastidial RNA splicing > organelle RNA splicing factor (APO)
Species: Lotus japonicus
Database: MapMan bin assignment (MapMan store resource 543)
Identifier: 16.6.1.1.20
Parent bin: RNA processing > organelle machinery > pre-RNA splicing > plastidial RNA splicing

Genes assigned to this bin (8):
lotjagi1g1v0115800, lotjagi1g1v0131700, lotjagi2g1v0073700, lotjagi2g1v0162600, lotjagi2g1v0459100, lotjagi3g1v0190900, lotjagi3g1v0197800, lotjagi6g1v0202800
